Nitrotoluene degradation in unclassified Rhodospirillales (metagenomic species pangenome msp_0718)
Subsystem of Gut microbiome atlas model msp_0718, a genome-scale metabolic model of unclassified Rhodospirillales (metagenomic species pangenome msp_0718). It holds 3 reactions.
The model file names no subsystems; reactions are grouped by the subsystem or pathway that their identifiers have in BiGG, VMH, KEGG or MetaCyc, so a group may be only a fragment of its pathway.

1. rxn07804, EC 1.-.-.-
   2 NADPH + 2 H+ + Trinitrotoluene → H2O + 2 NADP + 4-Hydroxylamino-2,6-dinitrotoluene  (cytosol)

2. rxn07807, EC 1.-.-.-
   2 NADH + 2 H+ + Trinitrotoluene → H2O + 2 NAD + 4-Hydroxylamino-2,6-dinitrotoluene  (cytosol)

3. rxn07832, EC 1.-.-.-
   2 NADH + 2 H+ + Trinitrotoluene ⇌ H2O + 2 NAD + 2-Hydroxylamino-4,6-dinitrotoluene  (cytosol)